DTDP-L-rhamnose biosynthesis in Clostridium tarantellae

Class: Carbohydrate biosynthesis. Proteins placed by automatic annotation (unreviewed entries).

Member: dTDP-4-dehydrorhamnose 3,5-epimerase (EC 5.1.3.13). Genes: rfbC (GBZ86_09350, A0A6I1MLT4)
  dTDP-4-dehydro-6-deoxy-alpha-D-glucose = dTDP-4-dehydro-beta-L-rhamnose [RHEA:16969]
Other members. Genes: rfbD (GBZ86_09355, A0A6I1MKP0)
